7,8-dihydroneopterin triphosphate biosynthesis in Elusimicrobium minutum Pei191

Class: Cofactor biosynthesis. Proteins placed by automatic annotation (unreviewed entries).

Sub-pathway: 7,8-dihydroneopterin triphosphate from GTP
Step 1 of 1: GTP cyclohydrolase I (EC 3.5.4.16). Genes: folE (Emin_0634, B2KC62)
  GTP + H2O = 7,8-dihydroneopterin 3'-triphosphate + formate + H(+) [RHEA:17473]
